Organism: Mus musculus (translated from human by orthology)
Evidence: text mining, prediction, high-throughput screens or automatic expansion of pathway diagrams; not curated as such by hand

Text-mined or predicted regulation:
1. Egf (Pro-epidermal growth factor) acts on [this gene product] [BEL-Large-Corpus; PMID 17081983]
2. Transcription factors without a cited paper, each regulates transcription of [this gene product]: Cebpa, Ctcf, Esr1, Ets1, Fos, Foxa1, Gata2, Spi1, Tfap2c [PAZAR, DoRothEA confidence D]; E2f4 [HOCOMOCO, PAZAR, DoRothEA confidence C]; E2f6 [ENCODE-proximal]
3. Phosphorylation at Ser85 by Egf [BEL-Large-Corpus; PMID 17081983]
4. Phosphorylation at Ser91 by Egf [BEL-Large-Corpus; PMID 17081983]
5. Phosphorylation at Tyr105 by Egfr [BEL-Large-Corpus; PMID 15951569]

Target: Nck1
Identifier: Q99M51
Protein name: SH2/SH3 adapter protein Nck1